Riboflavin/FAD biosynthesis in Massilia putida 6NM-7

Genome GCF_001941825.1 (Betaproteobacteria); 8 of 12 orthologous groups present.

- ribA, GTP cyclohydrolase II (COG0807; EC 3.5.4.25): BVG12_RS10960 (WP_075792414.1, 215 aa), BVG12_RS28935 (WP_075795420.1, 371 aa)
  GTP + 4 H2O = 2,5-diamino-6-hydroxy-4-(5-phosphoribosylamino)-pyrimidine + formate + 2 phosphate + 3 H(+)
- ArfB, 2-amino-5-formylamino-6-ribosylaminopyrimidin-4-one 5'-monophosphate deformylase (COG1402; EC 3.5.1.102): BVG12_RS07085 (WP_075791818.1, 283 aa), BVG12_RS09020 (WP_169926803.1, 327 aa)
  2-amino-5-formylamino-6-(5-phospho-D-ribosylamino)pyrimidin-4(3H)-one + H2O = 2,5-diamino-6-(1-D-ribosylamino)pyrimidin-4(3H)-one 5'-phosphate + formate + H(+)
- RibD1, Diaminohydroxyphosphoribosylaminopyrimidine deaminase (COG0117; EC 3.5.4.26): BVG12_RS07935 (WP_082439639.1, 307 aa), BVG12_RS28915 (WP_075795416.1, 363 aa)
  2,5-diamino-6-hydroxy-4-(5-phosphoribosylamino)-pyrimidine + H2O + H(+) = 5-amino-6-(5-phospho-D-ribosylamino)uracil + NH4(+)
- RibD2, 5-amino-6-(5-phosphoribosylamino)uracil reductase (COG1985; EC 1.1.1.193): BVG12_RS28915 (WP_075795416.1, 363 aa)
  5-amino-6-(5-phospho-D-ribitylamino)uracil + NADP(+) = 5-amino-6-(5-phospho-D-ribosylamino)uracil + NADPH + H(+)
- RibB, 3,4-dihydroxy-2-butanone 4-phosphate synthase (COG0108; EC 4.1.99.12): BVG12_RS17415 (WP_075793498.1, 218 aa), BVG12_RS28935 (WP_075795420.1, 371 aa)
  D-ribulose 5-phosphate = (2S)-2-hydroxy-3-oxobutyl phosphate + formate + H(+)
- RibE, 6,7-dimethyl-8-ribityllumazine synthase (COG0054; EC 2.5.1.78): BVG12_RS28940 (WP_075795421.1, 159 aa)
  (2S)-2-hydroxy-3-oxobutyl phosphate + 5-amino-6-(D-ribitylamino)uracil = 6,7-dimethyl-8-(1-D-ribityl)lumazine + phosphate + 2 H2O + H(+)
- RibC, Riboflavin synthase (COG0307; EC 2.5.1.9): BVG12_RS28920 (WP_075795417.1, 209 aa)
  2 6,7-dimethyl-8-(1-D-ribityl)lumazine + H(+) = 5-amino-6-(D-ribitylamino)uracil + riboflavin
- RibF1, FAD synthase (COG0196; EC 2.7.7.2): BVG12_RS14290 (WP_075792972.1, 323 aa)
  FMN + ATP + H(+) = FAD + diphosphate
Not found in this genome: gch3 (COG2429), RibCA (COG1731), RifK (COG1339), RibL (COG0615)
